A KEGG organism pathway
Organism: Echinops telfairi (small Madagascar hedgehog) (Eukaryotes > Animals > Mammals > other Eutheria)
Derived from the reference map by orthology, which does not show that the pathway is active here.

## Interactions and regulation (reference wiring, genes placed by orthology)
  Key: -> activation, -| inhibition, => induced expression, =| repressed expression, --- binding, -+- dissociation, ..> indirect effect, -/- lost interaction, ... state change.
  ATP6V1A group (ATP6V1A, ATP6V1B2, ATP6V1B1, ATP6V1C1, ATP6V1C2, ATP6V1D, ATP6V1E2, ATP6V1E1, ATP6V1F, ATP6V1G1, ATP6V1G2, ATP6V1G3, ATP6V0E2, ATP6V0A2, TCIRG1, ATP6V0A1, ATP6V0A4, ATP6V0D1, ATP6V0D2, ATP6V1H, ATP6AP1, ATP6V0B, 101655427 [ATPeV1F], 101638768 [ATPeV1G], 115869976 [ATPeV0E], 101637885 [ATPeV0C], 101652929 [ATPeV0C]) -> H+ (phosphorylation)
  ERO1A -> PDIA4
  101650626 [GNAS]/101654894 [GNAS] -> ADCY3/ADCY9
  KCNQ1 -> Potassium cation (phosphorylation)
  KCNQ1 -> PRKACA/PRKACB; SLC12A2; ADCY3/ADCY9 (phosphorylation) via 3',5'-Cyclic AMP
  PRKACA/PRKACB -> ADCY3/ADCY9 (phosphorylation) via 3',5'-Cyclic AMP
  PRKACA/PRKACB -> CFTR (phosphorylation)
  CFTR -> Cl- (phosphorylation)
  SLC12A2 -> Potassium cation; Sodium cation; Cl- (phosphorylation)
  SLC12A2 -> PRKACA/PRKACB; ADCY3/ADCY9 (phosphorylation) via 3',5'-Cyclic AMP
  PRKCA -> PLCG1/PLCG2 (phosphorylation) via Diacylglycerol
  PRKCA -> 101659333 [ACTB_G1] (phosphorylation)

## Genes
  PLCG1 (101651012): 1-phosphatidylinositol 4,5-bisphosphate phosphodiesterase gamma-1 [K01116; EC 3.1.4.11]
  ATP6V1H (101660096): V-type proton ATPase subunit H isoform X1 [K02144]
  ATP6V1A (101649727): V-type proton ATPase catalytic subunit A [K02145; EC 7.1.2.2]
  ATP6V0D1 (101638374): V-type proton ATPase subunit d 1 [K02146]
  ATP6V0D2 (101660301): V-type proton ATPase subunit d 2 [K02146]
  ATP6V1B2 (101646801): V-type proton ATPase subunit B, brain isoform [K02147]
  ATP6V1B1 (101654319): LOW QUALITY PROTEIN: V-type proton ATPase subunit B, kidney isoform [K02147]
  ATP6V1C1 (101640424): V-type proton ATPase subunit C 1 [K02148]
  ATP6V1C2 (101645441): V-type proton ATPase subunit C 2 isoform X3 [K02148]
  ATP6V1D (101648922): V-type proton ATPase subunit D [K02149]
  ATP6V1E2 (101645375): V-type proton ATPase subunit E 2 isoform X1 [K02150]
  ATP6V1E1 (101655573): V-type proton ATPase subunit E 1 [K02150]
  101655427: V-type proton ATPase subunit F-like [K02151]
  ATP6V1F (101663630): V-type proton ATPase subunit F [K02151]
  101638768: V-type proton ATPase subunit G 1-like [K02152]
  ATP6V1G1 (101645980): V-type proton ATPase subunit G 1 [K02152]
  ATP6V1G2 (101653266): V-type proton ATPase subunit G 2 [K02152]
  ATP6V1G3 (101655832): V-type proton ATPase subunit G 3 [K02152]
  ATP6V0E2 (101646098): V-type proton ATPase subunit e 2 [K02153]
  115869976: V-type proton ATPase subunit e 1-like [K02153]
  ATP6V0A2 (101642891): V-type proton ATPase 116 kDa subunit a2 [K02154]
  TCIRG1 (101655807): V-type proton ATPase 116 kDa subunit a3 [K02154]
  ATP6V0A1 (101661946): V-type proton ATPase 116 kDa subunit a1 [K02154]
  ATP6V0A4 (101663969): V-type proton ATPase 116 kDa subunit a [K02154]
  101637885: V-type proton ATPase 16 kDa proteolipid subunit [K02155]
  101652929: V-type proton ATPase 16 kDa proteolipid subunit-like [K02155]
  PRKCA (101638289): protein kinase C alpha type [K02677; EC 2.7.11.13]
  ATP6V0B (101639603): V-type proton ATPase 21 kDa proteolipid subunit [K03661]
  ATP6AP1 (101649798): V-type proton ATPase subunit S1 [K03662]
  PRKACA (101645802): cAMP-dependent protein kinase catalytic subunit alpha isoform X2 [K04345; EC 2.7.11.11]
  PRKACB (101649991): cAMP-dependent protein kinase catalytic subunit beta isoform X1 [K04345; EC 2.7.11.11]
  101650626: neuroendocrine secretory protein 55 [K04632]
  101654894: guanine nucleotide-binding protein G(s) subunit alpha [K04632]
  KCNQ1 (101664071): potassium voltage-gated channel KQT-like subfamily member 1 [K04926]
  CFTR (101657112): cystic fibrosis transmembrane conductance regulator [K05031; EC 5.6.1.6]
  101659333: LOW QUALITY PROTEIN: actin, cytoplasmic 2-like [K05692]
  TJP1 (101654621): tight junction protein ZO-1 [K05701]
  PLCG2 (101644253): 1-phosphatidylinositol 4,5-bisphosphate phosphodiesterase gamma-2 [K05859; EC 3.1.4.11]
  TJP2 (101653285): tight junction protein 2 [K06098]
  SEC61G (115868143): protein transport protein Sec61 subunit gamma [K07342]
  115869230: LOW QUALITY PROTEIN: protein transport protein Sec61 subunit gamma-like [K07342]
  115871880: protein transport protein Sec61 subunit gamma-like [K07342]
  ARF1 (101638720): ADP-ribosylation factor 1 [K07937]
  101653989: ADP-ribosylation factor 2-like [K07937]
  ADCY3 (101646509): adenylate cyclase type 3 [K08043; EC 4.6.1.1]
  ADCY9 (101662031): adenylate cyclase type 9 [K08049; EC 4.6.1.1]
  SEC61B (101657133): protein transport protein Sec61 subunit beta [K09481]
  PDIA4 (101661566): protein disulfide-isomerase A4 [K09582; EC 5.3.4.1]
  KDELR1 (101645119): ER lumen protein retaining receptor [K10949]
  KDELR3 (101645915): ER lumen protein retaining receptor [K10949]
  KDELR2 (101648065): ER lumen protein retaining receptor [K10949]
  ERO1A (101647173): ERO1-like protein alpha [K10950; EC 1.8.4.-]
  SLC12A2 (101653083): solute carrier family 12 member 2 [K10951]
  SEC61A1 (101646245): protein transport protein Sec61 subunit alpha [K10956]
  SEC61A2 (101657341): protein transport protein Sec61 subunit alpha isoform X2 [K10956]

The pathway described above: Vibrio cholerae infection - Echinops telfairi (small Madagascar hedgehog)
KEGG pathway etf05110
Class: Human Diseases > Infectious disease: bacterial

Cholera toxin (CTX) is one of the main virulence factors of Vibrio cholerae. Once secreted, CTX B-chain (CTXB) binds to ganglioside GM1 on the surface of the host's cells. After binding takes place, the entire CTX complex is carried from plasma membrane (PM) to endoplasmic reticulum (ER). In the ER, the A-chain (CTXA) is recognized by protein disulfide isomerase (PDI), unfolded, and delivered to the membrane where the membrane-associated ER-oxidase, Ero1, oxidizes PDI to release the CTXA into the protein-conducting channel, Sec61. CTXA is then retro-translocated to the cytosol and induces water and electrolyte secretion by increasing cAMP levels via adenylate cyclase (AC) to exert toxicity. Other than CTX, Vibrio cholerae generates several toxins that are perilous to eukaryotic cells. Zonula occludens toxin (ZOT) causes tight junction disruption through protein kinase C-dependent actin polymerization. RTX toxin (RtxA) causes actin depolymerization by covalently cross-linking actin monomers into dimers, trimers, and higher multimers. Vibrio cholerae cytolysin (VCC) is an important pore-forming toxin. The assembly of VCC anion channels in cells cause vacuolization and lysis.
